Organism: Rattus norvegicus (translated from human by orthology)
Evidence: text mining, prediction, high-throughput screens or automatic expansion of pathway diagrams; not curated as such by hand

Text-mined or predicted regulation:
1. Gtf3a induces transcription of [this gene product] [ExTRI; PMID 22185759]
2. Transcription factors without a cited paper, each regulates transcription of [this gene product]: Egr1, Hnf4a, Tfap2c [PAZAR, DoRothEA confidence D]

Target: Bok
Identifier: Q792S6
Protein name: Bcl-2-related ovarian killer protein